Methane metabolism - Congregibacter variabilis
KEGG pathway cvb00680
Organism: Congregibacter variabilis (Prokaryotes > Bacteria > other Gammaproteobacteria > Congregibacter)
Projected from a reference pathway through KEGG orthologs, so not all of it need apply to this organism.
Class: Metabolism > Energy metabolism

Methane is metabolized principally by methanotrophs and methanogens in the global carbon cycle. Methanotrophs consume methane as the only source of carbon, while methanogens produce methane as a metabolic byproduct. Methylotrophs, which are microorganisms that can obtain energy for growth by oxidizing one-carbon compounds, such as methanol and methane, are situated between methanotrophs and methanogens. Methanogens can obtain energy for growth by converting a limited number of substrates to methane under anaerobic conditions. Three types of methanogenic pathways are known: CO2 to methane, methanol to methane, and acetate to methane. Methanogens use 2-mercaptoethanesulfonate (CoM; coenzyme M) as the terminal methyl carrier in methanogenesis and have four enzymes for CoM biosynthesis. Coenzyme B-Coenzyme M heterodisulfide reductase (Hdr), requiring for the final reaction steps of methanogenic pathway, is divided into two types: cytoplasmic HdrABC in most methanogens and membrane-bound HdrED in Methanosarcina species. In methanotrophs and methyltrophs methane is oxidized to form formaldehyde, which is at the diverging point for further oxidation to CO2 for energy source and assimilation for biosynthesis. There are three pathways that convert formaldehyde to C2 or C3 compounds: serine pathway, ribulose monophosphate pathway, and xylulose monophosphate pathway. The first two pathways are found in prokaryotes and the third is found in yeast. As a special case of methylotrophs, various amines can be used as carbon sources in trimethylamine metabolism.

## Serine biosynthesis, glycerate-3P => serine (module M00020, complete in this genome)
1) 3-Phospho-D-glycerate => 3-Phosphonooxypyruvate. 3-Phospho-D-glycerate + NAD+ <=> 3-Phosphonooxypyruvate + NADH + H+ (R01513, EC 1.1.1.95). Catalysed by D-3-phosphoglycerate dehydrogenase / 2-oxoglutarate reductase: serA (R0135_11245), R0135_13440.
2) 3-Phosphonooxypyruvate => O-Phospho-L-serine. O-Phospho-L-serine + 2-Oxoglutarate <=> 3-Phosphonooxypyruvate + L-Glutamate (R04173, EC 2.6.1.52). Catalysed by phosphoserine aminotransferase: serC (R0135_06810).
3) O-Phospho-L-serine => L-Serine. O-Phospho-L-serine + H2O <=> L-Serine + Orthophosphate (R00582, EC 3.1.3.3). Catalysed by phosphoserine phosphatase: serB (R0135_12485).

## Formaldehyde assimilation, serine pathway (module M00346, partly present)
1) Glycine => L-Serine. 5,10-Methylenetetrahydrofolate + Glycine + H2O <=> Tetrahydrofolate + L-Serine (R00945, EC 2.1.2.1). Catalysed by glycine hydroxymethyltransferase: glyA (R0135_15430).
2) L-Serine => Hydroxypyruvate. L-Serine + Glyoxylate <=> Hydroxypyruvate + Glycine (R00588, EC 2.6.1.45). Catalysed by alanine-glyoxylate transaminase / serine-glyoxylate transaminase / serine-pyruvate transaminase: R0135_03940.
3) Hydroxypyruvate => D-Glycerate. Reaction R01388. No gene is listed for this step.
4) D-Glycerate => 2-Phospho-D-glycerate. Reaction R08572. No gene is listed for this step.
5) 2-Phospho-D-glycerate <=> Phosphoenolpyruvate. 2-Phospho-D-glycerate <=> Phosphoenolpyruvate + H2O (R00658, EC 4.2.1.11). Catalysed by enolase 1/2/3: eno (R0135_05390).
6) Phosphoenolpyruvate => Oxaloacetate. Orthophosphate + Oxaloacetate <=> H2O + Phosphoenolpyruvate + CO2 (R00345, EC 4.1.1.31). Catalysed by phosphoenolpyruvate carboxylase: ppc (R0135_05160).
7) Oxaloacetate => (S)-Malate. (S)-Malate + NAD+ <=> Oxaloacetate + NADH + H+ (R00342, EC 1.1.1.37). Catalysed by malate dehydrogenase: R0135_02115.
8) (S)-Malate => L-Malyl-CoA. Reaction R01256. No gene is listed for this step.
9) L-Malyl-CoA => Glyoxylate. Reaction R00473. No gene is listed for this step.
10) Glyoxylate => Glycine. Reaction R00588 (R0135_03940), as in step 2 of module M00346.

## Formaldehyde assimilation, ribulose monophosphate pathway (module M00345, partly present)
1) D-Ribulose 5-phosphate + Formaldehyde => D-arabino-Hex-3-ulose 6-phosphate. Reaction R05338. No gene is listed for this step.
2) D-arabino-Hex-3-ulose 6-phosphate => D-Fructose 6-phosphate. Reaction R05339. No gene is listed for this step.
3) D-Fructose 6-phosphate => D-Fructose 1,6-bisphosphate. ATP + D-Fructose 6-phosphate <=> ADP + D-Fructose 1,6-bisphosphate (R00756, EC 2.7.1.11). Catalysed by ATP-dependent phosphofructokinase / diphosphate-dependent phosphofructokinase: R0135_08590.
4) D-Fructose 1,6-bisphosphate <=> D-Glyceraldehyde 3-phosphate. D-Fructose 1,6-bisphosphate <=> Glycerone phosphate + D-Glyceraldehyde 3-phosphate (R01068, EC 4.1.2.13). Catalysed by fructose-bisphosphate aldolase, class I: R0135_00840; fructose-bisphosphate aldolase, class II: fba (R0135_11290).

## Further reactions
* Acetate <=> Acetyl-CoA. ATP + Acetate + CoA <=> AMP + Diphosphate + Acetyl-CoA (R00235, EC 6.2.1.1). Catalysed by acetyl-CoA synthetase: acs (R0135_08655).
* (2R)-3-Sulfolactate => 3-Sulfopyruvate. (2R)-3-Sulfolactate + NAD+ <=> 3-Sulfopyruvate + NADH + H+ (R07136, EC 1.1.1.37). Catalysed by malate dehydrogenase: R0135_02115.
* L-Serine => 5,10-Methylenetetrahydromethanopterin. L-Serine + 5,6,7,8-Tetrahydromethanopterin <=> 5,10-Methylenetetrahydromethanopterin + Glycine + H2O (R09099, EC 2.1.2.1). Catalysed by glycine hydroxymethyltransferase: glyA.
* 2-Phospho-D-glycerate <=> 3-Phospho-D-glycerate (R01518, EC 5.4.2.12). Catalysed by 2,3-bisphosphoglycerate-independent phosphoglycerate mutase: gpmI (R0135_12395).
* Pyruvate => Phosphoenolpyruvate. ATP + Pyruvate + H2O <=> AMP + Phosphoenolpyruvate + Orthophosphate (R00199, EC 2.7.9.2). Catalysed by pyruvate, water dikinase: ppsA (R0135_15350).
* Methylamine => Formaldehyde. Methylamine + H2O + 2 Amicyanin <=> Formaldehyde + Ammonia + 2 Reduced amicyanin + 2 H+ (R00606, EC 1.4.9.1). Catalysed by methylamine dehydrogenase light chain: R0135_13150; methylamine dehydrogenase heavy chain: R0135_13165.
* S-(Hydroxymethyl)glutathione => S-Formylglutathione. S-(Hydroxymethyl)glutathione + NAD+ <=> S-Formylglutathione + NADH + H+ (R06983, EC 1.1.1.284). Catalysed by S-(hydroxymethyl)glutathione dehydrogenase / alcohol dehydrogenase: R0135_00320.
* S-Formylglutathione => Formate. S-Formylglutathione + H2O <=> Formate + Glutathione (R00527, EC 3.1.2.12). Catalysed by S-formylglutathione hydrolase: fghA (R0135_00325).

## Modules complete in this genome
* Serine biosynthesis, glycerate-3P => serine (M00020)
